Methylglyoxal degradation in Sphingobium terrigena

Class: Secondary metabolite metabolism. Proteins placed by automatic annotation (unreviewed entries).

Sub-pathway: (R)-lactate from methylglyoxal
Step 2 of 2: hydroxyacylglutathione hydrolase (EC 3.1.2.6). Genes: gloB (D0Z70_01595, A0A418YYU0)
  an S-(2-hydroxyacyl)glutathione + H2O = a 2-hydroxy carboxylate + glutathione + H(+) [RHEA:21864]
